Pathway: Lysine biosynthesis - Paraperibacillus esterisolvens
KEGG pathway pest00300
Organism: Paraperibacillus esterisolvens (Prokaryotes > Bacteria > Bacilli > Paraperibacillus)
Projected from a reference pathway through KEGG orthologs, so not all of it need apply to this organism.
Only part of this genome's gene assignments is listed here.
Class: Metabolism > Amino acid metabolism

Lysine biosynthesis, acetyl-DAP pathway, aspartate => lysine (module M00525, complete in this genome):
1. L-Aspartate => 4-Phospho-L-aspartate. ATP + L-Aspartate <=> ADP + 4-Phospho-L-aspartate (R00480, EC 2.7.2.4). Catalysed by aspartate kinase: dapG (V1501_07655).
2. 4-Phospho-L-aspartate => L-Aspartate 4-semialdehyde. L-Aspartate 4-semialdehyde + Orthophosphate + NADP+ <=> 4-Phospho-L-aspartate + NADPH + H+ (R02291, EC 1.2.1.11). Catalysed by aspartate-semialdehyde dehydrogenase: asd (V1501_07650).
3. L-Aspartate 4-semialdehyde => (2S,4S)-4-Hydroxy-2,3,4,5-tetrahydrodipicolinate. L-Aspartate 4-semialdehyde + Pyruvate <=> (2S,4S)-4-Hydroxy-2,3,4,5-tetrahydrodipicolinate + H2O (R10147, EC 4.3.3.7). Catalysed by 4-hydroxy-tetrahydrodipicolinate synthase: dapA (V1501_07660).
4. (2S,4S)-4-Hydroxy-2,3,4,5-tetrahydrodipicolinate => 2,3,4,5-Tetrahydrodipicolinate. 2,3,4,5-Tetrahydrodipicolinate + NAD+ + H2O <=> (2S,4S)-4-Hydroxy-2,3,4,5-tetrahydrodipicolinate + NADH + H+ (R04198, EC 1.17.1.8). Catalysed by 4-hydroxy-tetrahydrodipicolinate reductase: dapB (V1501_13650). Alternatively: 2,3,4,5-Tetrahydrodipicolinate + NADP+ + H2O <=> (2S,4S)-4-Hydroxy-2,3,4,5-tetrahydrodipicolinate + NADPH + H+ (R04199, EC 1.17.1.8). Catalysed by 4-hydroxy-tetrahydrodipicolinate reductase: dapB.
5. 2,3,4,5-Tetrahydrodipicolinate => N-Acetyl-L-2-amino-6-oxopimelate. 2,3,4,5-Tetrahydrodipicolinate + Acetyl-CoA + H2O <=> N-Acetyl-L-2-amino-6-oxopimelate + CoA (R04364, EC 2.3.1.89). Catalysed by tetrahydrodipicolinate N-acetyltransferase: dapD (V1501_06485).
6. N-Acetyl-L-2-amino-6-oxopimelate => N6-Acetyl-LL-2,6-diaminoheptanedioate. Reaction R04467.
7. N6-Acetyl-LL-2,6-diaminoheptanedioate <=> LL-2,6-Diaminoheptanedioate. Reaction R02733.
8. LL-2,6-Diaminoheptanedioate <=> meso-2,6-Diaminoheptanedioate (R02735, EC 5.1.1.7). Catalysed by diaminopimelate epimerase: dapF (V1501_13050).
9. meso-2,6-Diaminoheptanedioate => L-Lysine. meso-2,6-Diaminoheptanedioate <=> L-Lysine + CO2 (R00451, EC 4.1.1.20). Catalysed by diaminopimelate decarboxylase: lysA (V1501_14060).

Modules complete in this genome:
* Lysine biosynthesis, acetyl-DAP pathway, aspartate => lysine (M00525)
